# Lmo7
Organism: Rattus norvegicus (translated from human by orthology)
Identifier: Q6JBI7

Regulation collected from pathway and interaction resources:
- Phosphorylation at Ser699 by A6IH00 [PhosphoSite]; Aurkb [PhosphoSite]
- Phosphorylation at Ser1563 by Chek1 [PhosphoSite]